# biotin deficiency

Organism: Mus musculus
Source: Rat Genome Database disease ontology annotations
Evidence codes: ISO sequence orthology

A nutritional deficiency disease that is characterized by thinning of the hair (often with loss of hair color), and red scaly rash around the eyes, nose, and mouth.

Genes annotated directly (1):
- Btd (biotinidase): ISO from ClinVar PMID:10801060

Identifier: DOID:0050810
Synonyms: B7 deficiency
Parent terms: is a nutritional deficiency disease; is a biotinidase deficiency
